Ubiquinone and other terpenoid-quinone biosynthesis - Enterococcus gallinarum
KEGG pathway ega00130
Organism: Enterococcus gallinarum (Prokaryotes > Bacteria > Bacilli > Enterococcus)
Genes are placed on KEGG's reference pathway by orthology. The organism may not use every step.
Class: Metabolism > Metabolism of cofactors and vitamins

Menaquinone biosynthesis, chorismate (+ polyprenyl-PP) => menaquinol (module M00116, complete in this genome)
1) Chorismate <=> Isochorismate (R01717, EC 5.4.4.2). Catalysed by menaquinone-specific isochorismate synthase: AL523_00645.
2) Isochorismate => 2-Succinyl-5-enolpyruvyl-6-hydroxy-3-cyclohexene-1-carboxylate. Isochorismate + 2-Oxoglutarate <=> 2-Succinyl-5-enolpyruvyl-6-hydroxy-3-cyclohexene-1-carboxylate + CO2 (R08165, EC 2.2.1.9). Catalysed by 2-succinyl-5-enolpyruvyl-6-hydroxy-3-cyclohexene-1-carboxylate synthase: AL523_00640.
3) 2-Succinyl-5-enolpyruvyl-6-hydroxy-3-cyclohexene-1-carboxylate => (1R,6R)-6-Hydroxy-2-succinylcyclohexa-2,4-diene-1-carboxylate. 2-Succinyl-5-enolpyruvyl-6-hydroxy-3-cyclohexene-1-carboxylate <=> (1R,6R)-6-Hydroxy-2-succinylcyclohexa-2,4-diene-1-carboxylate + Pyruvate (R08166, EC 4.2.99.20). Catalysed by 2-succinyl-6-hydroxy-2,4-cyclohexadiene-1-carboxylate synthase: menH (AL523_00635).
4) (1R,6R)-6-Hydroxy-2-succinylcyclohexa-2,4-diene-1-carboxylate => 2-Succinylbenzoate. 2-Succinylbenzoate + H2O <=> (1R,6R)-6-Hydroxy-2-succinylcyclohexa-2,4-diene-1-carboxylate (R04031, EC 4.2.1.113). Catalysed by o-succinylbenzoate synthase: menC (AL523_00630).
5) 2-Succinylbenzoate => 2-Succinylbenzoyl-CoA. ATP + 2-Succinylbenzoate + CoA <=> AMP + Diphosphate + 2-Succinylbenzoyl-CoA (R04030, EC 6.2.1.26). Catalysed by o-succinylbenzoate---CoA ligase: menE (AL523_00650).
6) 2-Succinylbenzoyl-CoA <=> 1,4-Dihydroxy-2-naphthoyl-CoA. 2-Succinylbenzoyl-CoA <=> 1,4-Dihydroxy-2-naphthoyl-CoA + H2O (R07263, EC 4.1.3.36). Catalysed by naphthoate synthase: AL523_00655.
7) 1,4-Dihydroxy-2-naphthoyl-CoA => 1,4-Dihydroxy-2-naphthoate. 1,4-Dihydroxy-2-naphthoyl-CoA + H2O <=> 1,4-Dihydroxy-2-naphthoate + CoA (R07262, EC 3.1.2.28). Catalysed by 1,4-dihydroxy-2-naphthoyl-CoA hydrolase: AL523_00660.
8) 1,4-Dihydroxy-2-naphthoate + all-trans-Polyprenyl diphosphate => Demethylmenaquinol. all-trans-Polyprenyl diphosphate + 1,4-Dihydroxy-2-naphthoate <=> Demethylmenaquinol + Diphosphate + CO2 (R10757, EC 2.5.1.74). Catalysed by 1,4-dihydroxy-2-naphthoate polyprenyltransferase: AL523_05450, AL523_04580.
9) Demethylmenaquinol => Menaquinol. Demethylmenaquinol + S-Adenosyl-L-methionine <=> Menaquinol + S-Adenosyl-L-homocysteine (R09736, EC 2.1.1.163). Catalysed by demethylmenaquinone methyltransferase / 2-methoxy-6-polyprenyl-1,4-benzoquinol methylase: AL523_15785.

Further reactions
- 2,3-Dimethyl-5-phytylquinol <=> gamma-Tocopherol (R07502, EC 5.5.1.24). Catalysed by tocopherol cyclase: AL523_09215.
- 2-Methyl-6-phytylquinol <=> delta-Tocopherol (R07503, EC 5.5.1.24). Catalysed by tocopherol cyclase: AL523_09215.
- 6-Geranylgeranyl-2,3-dimethylbenzene-1,4-diol => gamma-Tocotrienol. gamma-Tocotrienol <=> 6-Geranylgeranyl-2,3-dimethylbenzene-1,4-diol (R10624, EC 5.5.1.24). Catalysed by tocopherol cyclase: AL523_09215.
- 6-Geranylgeranyl-2-methylbenzene-1,4-diol => delta-Tocotrienol. delta-Tocotrienol <=> 6-Geranylgeranyl-2-methylbenzene-1,4-diol (R10623, EC 5.5.1.24). Catalysed by tocopherol cyclase: AL523_09215.
- 2-Methoxy-6-all-trans-polyprenyl-1,4-benzoquinol => 5-Methoxy-2-methyl-3-(all-trans-polyprenyl)benzene-1,4-diol. S-Adenosyl-L-methionine + 2-Methoxy-6-all-trans-polyprenyl-1,4-benzoquinol <=> S-Adenosyl-L-homocysteine + 5-Methoxy-2-methyl-3-(all-trans-polyprenyl)benzene-1,4-diol (R09737, EC 2.1.1.201). Catalysed by demethylmenaquinone methyltransferase / 2-methoxy-6-polyprenyl-1,4-benzoquinol methylase: AL523_15785.
- Phylloquinone => Phylloquinol. Phylloquinone + NADH + H+ <=> Phylloquinol + NAD+ (R03816, EC 1.6.5.2). Catalysed by NAD(P)H dehydrogenase (quinone): AL523_13990.
- Menaquinone => Menaquinol. Menaquinone + H+ + NADH <=> Menaquinol + NAD+ (R02964, EC 1.6.5.2). Catalysed by NAD(P)H dehydrogenase (quinone): AL523_13990.
- 2-Polyprenyl-6-methoxy-1,4-benzoquinone + S-Adenosyl-L-methionine <=> 2-Polyprenyl-3-methyl-6-methoxy-1,4-benzoquinone + S-Adenosyl-L-homocysteine (R08774). Catalysed by demethylmenaquinone methyltransferase / 2-methoxy-6-polyprenyl-1,4-benzoquinol methylase: AL523_15785.

Modules complete in this genome
- Menaquinone biosynthesis, chorismate (+ polyprenyl-PP) => menaquinol (M00116)
